Organism: Mucisphaera calidilacus Pan265, genome GCF_007748075.1 (Planctomycetota); 11 of 18 orthologous groups of one pathway present.

- Pgi, Glucose-6-phosphate isomerase (COG0166; EC 5.3.1.9): Pan265_RS08515 (WP_145446052.1, 530 aa)
- PfkA, 6-phosphofructokinase, ATP- or PPi-dependent (COG0205; EC 2.7.1.11;EC 2.7.1.90): Pan265_RS13600 (WP_145446992.1, 435 aa), Pan265_RS13605 (WP_145446993.1, 398 aa)
- RbsK, 6-phosphofructokinase, ribokinase family (COG0524; EC 2.7.1.11): Pan265_RS03555 (WP_145445015.1, 300 aa), Pan265_RS05280 (WP_145445355.1, 305 aa), Pan265_RS06330 (WP_145445570.1, 382 aa), Pan265_RS06930 (WP_145445685.1, 305 aa), Pan265_RS12645 (WP_145446822.1, 347 aa)
- Fba, Fructose bisphosphate aldolase, class II (COG0191; EC 4.1.2.13): Pan265_RS08605 (WP_145446065.1, 348 aa)
- TpiA, Triosephosphate isomerase (COG0149; EC 5.3.1.1): Pan265_RS00895 (WP_145444395.1, 255 aa)
- GapA, Glyceraldehyde-3-phosphate dehydrogenase (COG0057; EC 1.2.1.12): Pan265_RS05715 (WP_145445454.1, 340 aa)
- Pgk, 3-phosphoglycerate kinase (COG0126; EC 2.7.2.3): Pan265_RS12715 (WP_145446832.1, 396 aa)
- GpmI, Phosphoglycerate mutase, BPG-independent (COG0696; EC 5.4.2.12): Pan265_RS09170 (WP_145446171.1, 545 aa)
- ApgM, Phosphoglycerate mutase, BPG-independent, archaeal type (COG3635; EC 5.4.2.12): Pan265_RS10390 (WP_145446384.1, 402 aa)
- Eno, Enolase (COG0148; EC 4.2.1.11): Pan265_RS08335 (WP_145446018.1, 433 aa)
- PykF, Pyruvate kinase (COG0469; EC 2.7.1.40): Pan265_RS14085 (WP_236254480.1, 511 aa)
Not found in this genome: Glk (COG0837), Hxk (COG5026), OxdD (COG2140), Pfk2 (COG4809), Fba1 (COG3588), FbaB (COG1830), GpmA (COG0588)

Pathway or system: Glycolysis.
